RNA polymerase - Hymenobacter swuensis
KEGG pathway hsw03020
Organism: Hymenobacter swuensis (Prokaryotes > Bacteria > Bacteroidota > Hymenobacter)
The steps and any description are KEGG's general ones. This genome's genes are matched to them by orthology.
Class: Genetic Information Processing > Transcription

Genes:
- Hsw_3614: DNA-directed RNA polymerase subunit beta [K03043; EC 2.7.7.6]
- Hsw_3613: DNA-directed RNA polymerase subunit beta' [K03046; EC 2.7.7.6]
- Hsw_3579: DNA-directed RNA polymerase subunit alpha [K03040; EC 2.7.7.6]
